# Faap24
Organism: Mus musculus (translated from human by orthology)
Identifier: Q8BHL6
Protein name: Fanconi anemia core complex-associated protein 24

Regulation collected from pathway and interaction resources:
1. Signalling regulators without a cited paper, each activates Faap24: Cdk4, Fanca, Fancb, Fancd2, Fance, Fanci, Fancl, Wee1 [Wang]